Gut microbiome atlas model msp_0548: Butanoate metabolism
Organism: unclassified Lachnospiraceae (metagenomic species pangenome msp_0548)
9 reactions.
The model file names no subsystems; reactions are grouped by the subsystem or pathway that their identifiers have in BiGG, VMH, KEGG or MetaCyc, so a group may be only a fragment of its pathway.

1. butyraldehyde:NAD+ oxidoreductase (CoA-acetylating) (rxn00869), EC 1.2.1.10, 1.2.1.57
   NAD + CoA + Butanal → NADH + H+ + Butyryl-CoA  (cytosol)

2. Butanoyl-CoA:acetate CoA-transferase (rxn00875), EC 2.8.3.8
   Acetate + Butyryl-CoA → Acetyl-CoA + Butyrate  (cytosol)

3. acetyl-CoA: 4-hydroxybutanoate CoA transferase (rxn03641), EC 2.8.3.-
   Acetyl-CoA + 4-Hydroxybutanoate ⇌ Acetate + 4-Hydroxybutyryl-CoA  (cytosol)

4. 4-hydroxybutyryl-CoA dehydratase (rxn03642), EC 4.2.1.120
   4-Hydroxybutyryl-CoA ⇌ H2O + 3-Butenoyl-CoA  (cytosol)

5. Vinylacetyl-CoA delta3-delta2-isomerase (rxn02171), EC 5.3.3.3
   3-Butenoyl-CoA ⇌ Crotonyl-CoA  (cytosol)

6. 4-Hydroxybutanoate:NAD+ oxidoreductase (rxn01201), EC 1.1.1.61
   NADH + H+ + 4-Oxobutanoate → NAD + 4-Hydroxybutanoate  (cytosol)

7. ATP:butyrate 1-phosphotransferase (rxn01236), EC 2.7.2.7
   ADP + Butanoylphosphate → ATP + H+ + Butyrate  (cytosol)

8. (R,R)-Butane-2,3-diol:NAD+ oxidoreductase (rxn02112), EC 1.1.1.4
   NAD + BDOH ⇌ NADH + H+ + ACTN  (cytosol)

9. (S,S)-Butane-2,3-diol:NAD+ oxidoreductase (rxn01686), EC 1.1.1.76
   NADH + H+ + ACTN → NAD + (S,S)-2,3-Butanediol  (cytosol)